Organism: Gilliamella apicola. Proteins placed by automatic annotation (unreviewed entries).

Sub-pathway: XMP from IMP
Step 1 of 1: IMP dehydrogenase (EC 1.1.1.205). Genes: guaB (DKK70_06410, A0A2V4E8T4)
  IMP + NAD(+) + H2O = XMP + NADH + H(+) [RHEA:11708]

Pathway: XMP biosynthesis via de novo pathway (purine metabolism) in Gilliamella apicola.
